3-deoxy-D-manno-octulosonate biosynthesis in Chryseobacterium taiwanense

Class: Carbohydrate biosynthesis. Proteins placed by automatic annotation (unreviewed entries).

Sub-pathway: 3-deoxy-D-manno-octulosonate from D-ribulose 5-phosphate
Step 2 of 3: 3-deoxy-8-phosphooctulonate synthase (EC 2.5.1.55). Genes: RM51_09445 (A0A0B4D2P7)
  D-arabinose 5-phosphate + phosphoenolpyruvate + H2O = 3-deoxy-alpha-D-manno-2-octulosonate-8-phosphate + phosphate [RHEA:14053]
